Purine catabolism in Bacteroides stercoris ERR2230162
Subsystem of AGORA2 Bacteroides stercoris ERR2230162, a genome-scale metabolic model of Bacteroides stercoris ERR2230162, version 2.01. It holds 8 reactions and 8 genes.

1. 5aizc decarboxylase, EC 4.1.1.21
   5-amino-1-(5-phospho-D-ribosyl)imidazole-4-carboxylate + H+ -> 5-amino-1-(5-phospho-D-ribosyl)imidazole + CO2  (cytosol)
   Genes: (ERR2230162.contigs.RAST.CDS.1824 and unknown gene) or ERR2230162.contigs.RAST.CDS.1824

2. 5-Nucleotidase (IMP), EC 3.1.3.5, 3.1.3.99
   H2O + IMP -> Inosine + phosphate  (cytosol)
   Genes: ERR2230162.contigs.RAST.CDS.314 or ERR2230162.contigs.RAST.CDS.2233 or ERR2230162.contigs.RAST.CDS.2234

3. Purine-Nucleoside Phosphorylase (Inosine), EC 2.4.2.1, 2.4.2.15
   Inosine + phosphate <-> Hypoxanthine + alpha-D-Ribose 1-phosphate  (cytosol)
   Genes: ERR2230162.contigs.RAST.CDS.966 or ERR2230162.contigs.RAST.CDS.3036

4. Purine-Nucleoside Phosphorylase (Deoxyinosine), EC 2.4.2.1, 2.4.2.4
   Deoxyinosine + phosphate <-> 2-Deoxy-D-ribose 1-phosphate + Hypoxanthine  (cytosol)
   Genes: ERR2230162.contigs.RAST.CDS.966 or ERR2230162.contigs.RAST.CDS.3036

5. Purine-Nucleoside Phosphorylase (Deoxyadenosine), EC 2.4.2.1
   2-deoxyadenosine + phosphate <-> 2-Deoxy-D-ribose 1-phosphate + Adenine  (cytosol)
   Genes: ERR2230162.contigs.RAST.CDS.3036 or ERR2230162.contigs.RAST.CDS.966

6. Purine-Nucleoside Phosphorylase (Deoxyguanosine), EC 2.4.2.1, 2.4.2.4
   Deoxyguanosine + phosphate <-> 2-Deoxy-D-ribose 1-phosphate + Guanine  (cytosol)
   Genes: ERR2230162.contigs.RAST.CDS.966 or ERR2230162.contigs.RAST.CDS.3036

7. Purine-Nucleoside Phosphorylase (Guanosine), EC 2.4.2.1, 2.4.2.15
   Guanosine + phosphate <-> Guanine + alpha-D-Ribose 1-phosphate  (cytosol)
   Genes: ERR2230162.contigs.RAST.CDS.3036 or ERR2230162.contigs.RAST.CDS.966

8. Xanthine phosphoribosyltransferase, reversible, EC 2.4.2.22, 2.4.2.8
   Diphosphate + Xanthosine 5-phosphate <-> 5-Phospho-alpha-D-ribose 1-diphosphate + Xanthine  (cytosol)
   Genes: ERR2230162.contigs.RAST.CDS.2749 or ERR2230162.contigs.RAST.CDS.858

Genes: ERR2230162.contigs.RAST.CDS.1824, ERR2230162.contigs.RAST.CDS.314, ERR2230162.contigs.RAST.CDS.2233, ERR2230162.contigs.RAST.CDS.2234, ERR2230162.contigs.RAST.CDS.3036, ERR2230162.contigs.RAST.CDS.966, ERR2230162.contigs.RAST.CDS.2749, ERR2230162.contigs.RAST.CDS.858